One subsystem of 1776387.3 (emmamglass/ProbioticsAndWomensHealth), a genome-scale metabolic model of Peptoniphilus raoultii: 4 reactions and 4 genes.
The model file names no subsystems; reactions are grouped by the subsystem or pathway that their identifiers have in BiGG, VMH, KEGG or MetaCyc, so a group may be only a fragment of its pathway.
Gene identifiers with a prefix, such as wci:WS105_0555, appear to be sequence matches in KEGG and can belong to other species.

1. Biotin:CoA ligase (AMP-forming), EC 6.2.1.11, 6.3.4.10, 6.3.4.11
   BIOT + ATP -> Biotinyl-5-AMP + PPi  (cytosol)
   Genes: wci:WS105_0555 or phar:NCTC13077_00358

2. Biotinyl-5'-AMP:apo-[carboxylase] ligase (AMP-forming), EC 6.3.4.10, 6.3.4.11, 6.3.4.15
   Apo-[carboxylase] + Biotinyl-5-AMP <-> AMP + 2 H+ + Holo-[carboxylase]  (cytosol)
   Genes: wci:WS105_0555 or phar:NCTC13077_00358

3. 7,8-diaminonanoate transaminase, EC 2.6.1.62
   8-Amino-7-oxononanoate + S-Adenosyl-L-methionine <-> S-Adenosyl-4-methylthio-2-oxobutanoate + 7-8-Diaminononanoate  (cytosol)
   Genes: phar:NCTC13077_00370

4. 7,8-Diaminononanoate:carbon-dioxide cyclo-ligase, EC 6.3.3.3
   7-8-Diaminononanoate + ATP + CO2 -> Dethiobiotin + ADP + Phosphate + 3 H+  (cytosol)
   Genes: phar:NCTC13077_00369

Genes: phar:NCTC13077_00369, wci:WS105_0555, phar:NCTC13077_00358, phar:NCTC13077_00370

Subsystem: Biotin metabolism